Cell division > cell cycle organisation > cell cycle control > MuvB/DREAM regulatory complexes > component TCX5/6
Spirodela polyrhiza, MapMan bin assignment (MapMan store resource 545)

Identifier: 13.2.1.9.3
Parent bin: Cell division > cell cycle organisation > cell cycle control > MuvB/DREAM regulatory complexes

Genes assigned to this bin (2):
- spipo8g0042400
- spipo26g0003700
